Flavin biosynthesis

Organism: Zea mays ver5
Source: Plant Reactome R-ZMY-1119379; GO: FAD biosynthetic process (GO:0006747)

Inferred computationally, by protein orthology, from the curated rice pathway; names of forms and residue numbers follow that pathway's proteins.

Parent pathway: Cofactor biosyntheses

Steps in order:

Step 1: GTP cyclohydrolase II
3 H2O + GTP -> 2,5-diamino-6-(ribosylamino)-4-(3H)-pyrimidinone 5'-phosphate + PPi + HCOOH
Compartment: cytosol
Catalysed by: GTP cyclohydrolase II, GTP cyclohydrolase II activity (EC 3.5.4.25)
Where:
  2,5-diamino-6-(ribosylamino)-4-(3H)-pyrimidinone 5'-phosphate = 2,5-diamino-4-hydroxy-6-(5-phosphoribosylamino)pyrimidine
  HCOOH = formate
  GTP cyclohydrolase II = any of Homologues of riboflavin biosynthesis protein ribAB (LOC_OS02G36340.1), Zm00001eb351390
  Homologues of riboflavin biosynthesis protein ribAB (LOC_OS02G36340.1) = any of Zm00001eb182780, Zm00001eb244650
Followed by: step 2

Step 2: diaminohydroxyphosphoribosylaminopyrimidine deaminase
2,5-diamino-6-(ribosylamino)-4-(3H)-pyrimidinone 5'-phosphate + H2O -> 5-amino-6-(5'-phosphoribosylamino)uracil + NH3
Compartment: cytosol
Catalysed by: Zm00001eb001180, diaminohydroxyphosphoribosylaminopyrimidine deaminase activity (EC 3.5.4.26)
Where:
  5-amino-6-(5'-phosphoribosylamino)uracil = 5-amino-6-(5-phospho-beta-D-ribosylamino)uracil
Followed by: step 3

Step 3: 5-amino-6-(5-phosphoribosylamino)uracil reductase
5-amino-6-(5'-phosphoribosylamino)uracil + NADPH + H+ -> 5-amino-6-(5'-phosphoribitylamino)uracil + NADP+
Compartment: cytosol
Catalysed by: Zm00001eb001180, 5-amino-6-(5-phosphoribosylamino)uracil reductase activity (EC 1.1.1.193)
Where:
  5-amino-6-(5'-phosphoribitylamino)uracil = 5-amino-6-(5-phospho-D-ribitylamino)uracil

Step 4: riboflavin synthase
6,7-dimethyl-8-(1-D-ribityl)lumazine -> 5-amino-6-ribitylamino-2,4(1H,3H)-pyrimidinedione + RIB
Compartment: cytosol
Catalysed by: Homologues of riboflavin synthase (LOC_OS04G42000.1), riboflavin synthase activity (EC 2.5.1.9)
Where:
  5-amino-6-ribitylamino-2,4(1H,3H)-pyrimidinedione = 5-amino-6-(D-ribitylamino)uracil
  RIB = riboflavin(1-)
  Homologues of riboflavin synthase (LOC_OS04G42000.1) = any of Zm00001eb068110, Zm00001eb432360
Followed by: step 5

Step 5: riboflavin kinase
RIB + ATP -> FMN + ADP
Compartment: cytosol
Catalysed by: riboflavin kinase, riboflavin kinase activity (EC 2.7.1.26)
Where:
  riboflavin kinase = any of Zm00001eb278020, Zm00001eb061200
Followed by: step 6

Step 6: FAD synthetase
FMN + ATP -> FAD + PPi
Compartment: cytosol
Catalysed by: Zm00001eb061200, FMN adenylyltransferase activity (EC 2.7.7.2)

Genes (8): Zm00001eb001180, Zm00001eb061200, Zm00001eb068110, Zm00001eb182780, Zm00001eb244650, Zm00001eb278020, Zm00001eb351390, Zm00001eb432360